A KEGG organism pathway
Organism: Singulisphaera photorubra (Prokaryotes > Bacteria > Planctomycetota > Singulisphaera)
Derived from the reference map by orthology, which does not show that the pathway is active here.
Only part of this genome's gene assignments is listed here.

Reactions:
Glycine => L-Serine. 5,10-Methylenetetrahydrofolate + Glycine + H2O <=> Tetrahydrofolate + L-Serine (R00945, EC 2.1.2.1). Catalysed by glycine hydroxymethyltransferase: glyA (V5E97_39450).
2-Phospho-D-glycerate <=> Phosphoenolpyruvate. 2-Phospho-D-glycerate <=> Phosphoenolpyruvate + H2O (R00658, EC 4.2.1.11). Catalysed by enolase 1/2/3: eno (V5E97_07085), eno (V5E97_07990).
Formylmethanofuran => 5-Formyl-5,6,7,8-tetrahydromethanopterin. Formylmethanofuran + 5,6,7,8-Tetrahydromethanopterin <=> Methanofuran + 5-Formyl-5,6,7,8-tetrahydromethanopterin (R03390, EC 2.3.1.101). Catalysed by formylmethanofuran--tetrahydromethanopterin N-formyltransferase: fhcD (V5E97_39165).
5-Formyl-5,6,7,8-tetrahydromethanopterin <=> 5,10-Methenyltetrahydromethanopterin. 5,10-Methenyltetrahydromethanopterin + H2O <=> 5-Formyl-5,6,7,8-tetrahydromethanopterin + H+ (R03464, EC 3.5.4.27). Catalysed by methenyltetrahydromethanopterin cyclohydrolase: mch (V5E97_39185).
D-Fructose 1,6-bisphosphate => D-Fructose 6-phosphate. D-Fructose 1,6-bisphosphate + H2O <=> D-Fructose 6-phosphate + Orthophosphate (R00762, EC 3.1.3.11). Catalysed by fructose-1,6-bisphosphatase III: V5E97_33240.
D-Fructose 6-phosphate => D-Fructose 1,6-bisphosphate. ATP + D-Fructose 6-phosphate <=> ADP + D-Fructose 1,6-bisphosphate (R00756, EC 2.7.1.11). Catalysed by 6-phosphofructokinase 1: V5E97_23825; ATP-dependent phosphofructokinase / diphosphate-dependent phosphofructokinase: V5E97_26050.
L-Serine => 5,10-Methylenetetrahydromethanopterin. L-Serine + 5,6,7,8-Tetrahydromethanopterin <=> 5,10-Methylenetetrahydromethanopterin + Glycine + H2O (R09099, EC 2.1.2.1). Catalysed by glycine hydroxymethyltransferase: glyA.
2-Phospho-D-glycerate <=> 3-Phospho-D-glycerate (R01518, EC 5.4.2.12). Catalysed by 2,3-bisphosphoglycerate-independent phosphoglycerate mutase: V5E97_17505, V5E97_38240.
5,6,7,8-Tetrahydromethanopterin + Formaldehyde => 5,10-Methylenetetrahydromethanopterin. 5,6,7,8-Tetrahydromethanopterin + Formaldehyde <=> 5,10-Methylenetetrahydromethanopterin + H2O (R08058, EC 4.2.1.147). Catalysed by 5,6,7,8-tetrahydromethanopterin hydro-lyase: fae (V5E97_12295), fae (V5E97_22715).

Name of this pathway: Methane metabolism - Singulisphaera photorubra
KEGG pathway sing00680
Class: Metabolism > Energy metabolism

Methane is metabolized principally by methanotrophs and methanogens in the global carbon cycle. Methanotrophs consume methane as the only source of carbon, while methanogens produce methane as a metabolic byproduct. Methylotrophs, which are microorganisms that can obtain energy for growth by oxidizing one-carbon compounds, such as methanol and methane, are situated between methanotrophs and methanogens. Methanogens can obtain energy for growth by converting a limited number of substrates to methane under anaerobic conditions. Three types of methanogenic pathways are known: CO2 to methane, methanol to methane, and acetate to methane. Methanogens use 2-mercaptoethanesulfonate (CoM; coenzyme M) as the terminal methyl carrier in methanogenesis and have four enzymes for CoM biosynthesis. Coenzyme B-Coenzyme M heterodisulfide reductase (Hdr), requiring for the final reaction steps of methanogenic pathway, is divided into two types: cytoplasmic HdrABC in most methanogens and membrane-bound HdrED in Methanosarcina species. In methanotrophs and methyltrophs methane is oxidized to form formaldehyde, which is at the diverging point for further oxidation to CO2 for energy source and assimilation for biosynthesis. There are three pathways that convert formaldehyde to C2 or C3 compounds: serine pathway, ribulose monophosphate pathway, and xylulose monophosphate pathway. The first two pathways are found in prokaryotes and the third is found in yeast. As a special case of methylotrophs, various amines can be used as carbon sources in trimethylamine metabolism.
